FMN biosynthesis in Parasutterella excrementihominis YIT 11859

Class: Cofactor biosynthesis. Proteins placed by automatic annotation (unreviewed entries).

Sub-pathway: FMN from riboflavin (ATP route)
Step 1 of 1: riboflavin kinase (EC 2.7.1.26); FAD synthase (EC 2.7.7.2). Genes: HMPREF9439_02272 (F3QMU3)
  riboflavin + ATP = FMN + ADP + H(+) [RHEA:14357]
  FMN + ATP + H(+) = FAD + diphosphate [RHEA:17237]
